Clusters of the STRING functional association network
Organism: Sphaceloma murrayae

Mixed, incl. Alpha-galactosidase activity: CAC42_8036 (Uncharacterized protein); CAC42_5345 (Uncharacterized protein); CAC42_6115 (Uncharacterized protein); CAC42_1920 (Uncharacterized protein); CAC42_7280 (Uncharacterized protein)
Mixed, incl. Sphingolipid de novo biosynthesis: CAC42_1307 (Uncharacterized protein); CAC42_2068 (Uncharacterized protein); CAC42_6074 (Uncharacterized protein); CAC42_2487 (Vacuolar protein sorting-associated protein 18); CAC42_974 (Uncharacterized protein)
Mixed, incl. Cryptic loci regulator 2, and Pyrimidine salvage: CAC42_1419 (Uncharacterized protein); CAC42_665 (37S ribosomal protein S24, mitochondrial); CAC42_4292 (Uncharacterized protein); CAC42_3140 (Midasin); CAC42_6196 (Uncharacterized protein); CAC42_1829 (Uncharacterized protein); CAC42_7761 (Transcription-associated protein 1)
Mixed, incl. Fatty acid beta-oxidation, and Ketone body metabolism: CAC42_1437 (Delta(3,5)-Delta(2,4)-dienoyl-CoA isomerase, mitochondrial); CAC42_6719 (Acyl-CoA dehydrogenase); CAC42_3730 (Uncharacterized protein); CAC42_3718 (Rhamnolipids biosynthesis 3-oxoacyl); CAC42_3798 (Carn_acyltransf domain-containing protein); CAC42_2097 (Non-specific lipid-transfer protein); CAC42_2316 (Uncharacterized protein); CAC42_2290 (Short/branched chain specific acyl-CoA dehydrogenase, mitochondrial); CAC42_666 (Mitochondrial carnitine carrier); CAC42_826 (Uncharacterized protein); CAC42_6425 (Peroxisomal hydratase-dehydrogenase-epimerase); CAC42_6369 (TLP1_add_C domain-containing protein); CAC42_182 (Acetyl-coenzyme A synthetase); CAC42_4570 (Succinyl-CoA:3-ketoacid-coenzyme A transferase); CAC42_4709 (3-hydroxymethyl-3-methylglutaryl-CoA lyase, cytoplasmic); CAC42_4646 (Uncharacterized protein); CAC42_4839 (Acetyl-CoA acetyltransferase); CAC42_4717 (ETF domain-containing protein); CAC42_4998 (Carnitine O-acetyltransferase, mitochondrial); CAC42_7181 (Peroxisomal membrane protein pex14); CAC42_7212 (Uncharacterized protein); CAC42_7253 (Uncharacterized protein); CAC42_7011 (Short/branched chain specific acyl-CoA dehydrogenase, mitochondrial); CAC42_6995 (3-hydroxypropionyl-coenzyme A dehydratase); CAC42_7057 (Uncharacterized protein); CAC42_6906 (Uncharacterized protein); CAC42_7118 (Electron transfer flavoprotein subunit beta); CAC42_2998 (Fungal_trans domain-containing protein); CAC42_3883 (3-hydroxypropionyl-coenzyme A dehydratase); CAC42_3936 (Acetyl-CoA acetyltransferase); CAC42_4023 (Uncharacterized protein); CAC42_4024 (Short/branched chain specific acyl-CoA dehydrogenase, mitochondrial); CAC42_6209 (Peroxisome biogenesis factor 10); CAC42_5085 (Acetyl-CoA acetyltransferase); CAC42_5256 (ACB domain-containing protein); CAC42_6086 (Acyl-CoA dehydrogenase); CAC42_1825 (Delta(3,5)-Delta(2,4)-dienoyl-CoA isomerase, mitochondrial); CAC42_1880 (Methylcrotonoyl-CoA carboxylase subunit alpha, mitochondrial); CAC42_2486 (Acetyl-coenzyme A synthetase); CAC42_2598 (Electron transfer flavoprotein-ubiquinone oxidoreductase); CAC42_2510 (Uncharacterized protein); CAC42_1474 (Acyl-coenzyme A oxidase); CAC42_5513 (Uncharacterized protein); CAC42_5904 (Enoyl-CoA delta isomerase 1, peroxisomal); CAC42_6001 (Peroxisome biogenesis factor 10); CAC42_5903 (Acyl-coenzyme A oxidase); CAC42_332 (Uncharacterized protein); CAC42_334 (Uncharacterized protein); CAC42_335 (TFIIIC_delta domain-containing protein); CAC42_2677 (Enoyl-CoA hydratase, mitochondrial); CAC42_2965 (Glutaryl-CoA dehydrogenase, mitochondrial); CAC42_2802 (Peroxisomal membrane protein PAS20); CAC42_3477 (Isopenicillin N epimerase component 2); CAC42_966 (SCP2 domain-containing protein); CAC42_568 (Acyl-CoA dehydrogenase family member 10)
Mixed, incl. Fatty acid beta-oxidation, and Ketone body metabolism: CAC42_1437 (Delta(3,5)-Delta(2,4)-dienoyl-CoA isomerase, mitochondrial); CAC42_6719 (Acyl-CoA dehydrogenase); CAC42_3730 (Uncharacterized protein); CAC42_3718 (Rhamnolipids biosynthesis 3-oxoacyl); CAC42_2097 (Non-specific lipid-transfer protein); CAC42_2316 (Uncharacterized protein); CAC42_2290 (Short/branched chain specific acyl-CoA dehydrogenase, mitochondrial); CAC42_826 (Uncharacterized protein); CAC42_6369 (TLP1_add_C domain-containing protein); CAC42_182 (Acetyl-coenzyme A synthetase); CAC42_4570 (Succinyl-CoA:3-ketoacid-coenzyme A transferase); CAC42_4709 (3-hydroxymethyl-3-methylglutaryl-CoA lyase, cytoplasmic); CAC42_4646 (Uncharacterized protein); CAC42_4839 (Acetyl-CoA acetyltransferase); CAC42_4717 (ETF domain-containing protein); CAC42_7181 (Peroxisomal membrane protein pex14); CAC42_7212 (Uncharacterized protein); CAC42_7253 (Uncharacterized protein); CAC42_7011 (Short/branched chain specific acyl-CoA dehydrogenase, mitochondrial); CAC42_6995 (3-hydroxypropionyl-coenzyme A dehydratase); CAC42_7057 (Uncharacterized protein); CAC42_6906 (Uncharacterized protein); CAC42_7118 (Electron transfer flavoprotein subunit beta); CAC42_2998 (Fungal_trans domain-containing protein); CAC42_3883 (3-hydroxypropionyl-coenzyme A dehydratase); CAC42_3936 (Acetyl-CoA acetyltransferase); CAC42_4023 (Uncharacterized protein); CAC42_4024 (Short/branched chain specific acyl-CoA dehydrogenase, mitochondrial); CAC42_6209 (Peroxisome biogenesis factor 10); CAC42_5085 (Acetyl-CoA acetyltransferase); CAC42_6086 (Acyl-CoA dehydrogenase); CAC42_1880 (Methylcrotonoyl-CoA carboxylase subunit alpha, mitochondrial); CAC42_2486 (Acetyl-coenzyme A synthetase); CAC42_2598 (Electron transfer flavoprotein-ubiquinone oxidoreductase); CAC42_2510 (Uncharacterized protein); CAC42_1474 (Acyl-coenzyme A oxidase); CAC42_5513 (Uncharacterized protein); CAC42_5904 (Enoyl-CoA delta isomerase 1, peroxisomal); CAC42_6001 (Peroxisome biogenesis factor 10); CAC42_5903 (Acyl-coenzyme A oxidase); CAC42_332 (Uncharacterized protein); CAC42_334 (Uncharacterized protein); CAC42_335 (TFIIIC_delta domain-containing protein); CAC42_2677 (Enoyl-CoA hydratase, mitochondrial); CAC42_2965 (Glutaryl-CoA dehydrogenase, mitochondrial); CAC42_2802 (Peroxisomal membrane protein PAS20); CAC42_966 (SCP2 domain-containing protein); CAC42_568 (Acyl-CoA dehydrogenase family member 10)
Mixed, incl. Fatty acid beta-oxidation, and Leucine catabolic process: CAC42_6719 (Acyl-CoA dehydrogenase); CAC42_3730 (Uncharacterized protein); CAC42_3718 (Rhamnolipids biosynthesis 3-oxoacyl); CAC42_2097 (Non-specific lipid-transfer protein); CAC42_2316 (Uncharacterized protein); CAC42_2290 (Short/branched chain specific acyl-CoA dehydrogenase, mitochondrial); CAC42_182 (Acetyl-coenzyme A synthetase); CAC42_4570 (Succinyl-CoA:3-ketoacid-coenzyme A transferase); CAC42_4709 (3-hydroxymethyl-3-methylglutaryl-CoA lyase, cytoplasmic); CAC42_4646 (Uncharacterized protein); CAC42_4839 (Acetyl-CoA acetyltransferase); CAC42_4717 (ETF domain-containing protein); CAC42_7181 (Peroxisomal membrane protein pex14); CAC42_7212 (Uncharacterized protein); CAC42_7253 (Uncharacterized protein); CAC42_7011 (Short/branched chain specific acyl-CoA dehydrogenase, mitochondrial); CAC42_6995 (3-hydroxypropionyl-coenzyme A dehydratase); CAC42_7057 (Uncharacterized protein); CAC42_6906 (Uncharacterized protein); CAC42_7118 (Electron transfer flavoprotein subunit beta); CAC42_3883 (3-hydroxypropionyl-coenzyme A dehydratase); CAC42_3936 (Acetyl-CoA acetyltransferase); CAC42_4023 (Uncharacterized protein); CAC42_4024 (Short/branched chain specific acyl-CoA dehydrogenase, mitochondrial); CAC42_6209 (Peroxisome biogenesis factor 10); CAC42_5085 (Acetyl-CoA acetyltransferase); CAC42_6086 (Acyl-CoA dehydrogenase); CAC42_1880 (Methylcrotonoyl-CoA carboxylase subunit alpha, mitochondrial); CAC42_2486 (Acetyl-coenzyme A synthetase); CAC42_2598 (Electron transfer flavoprotein-ubiquinone oxidoreductase); CAC42_2510 (Uncharacterized protein); CAC42_1474 (Acyl-coenzyme A oxidase); CAC42_5513 (Uncharacterized protein); CAC42_5904 (Enoyl-CoA delta isomerase 1, peroxisomal); CAC42_6001 (Peroxisome biogenesis factor 10); CAC42_5903 (Acyl-coenzyme A oxidase); CAC42_332 (Uncharacterized protein); CAC42_334 (Uncharacterized protein); CAC42_335 (TFIIIC_delta domain-containing protein); CAC42_2677 (Enoyl-CoA hydratase, mitochondrial); CAC42_2802 (Peroxisomal membrane protein PAS20); CAC42_966 (SCP2 domain-containing protein)
Fatty acid beta-oxidation, and Ketone body metabolism: CAC42_3730 (Uncharacterized protein); CAC42_3718 (Rhamnolipids biosynthesis 3-oxoacyl); CAC42_2097 (Non-specific lipid-transfer protein); CAC42_2316 (Uncharacterized protein); CAC42_2290 (Short/branched chain specific acyl-CoA dehydrogenase, mitochondrial); CAC42_182 (Acetyl-coenzyme A synthetase); CAC42_4570 (Succinyl-CoA:3-ketoacid-coenzyme A transferase); CAC42_4709 (3-hydroxymethyl-3-methylglutaryl-CoA lyase, cytoplasmic); CAC42_4646 (Uncharacterized protein); CAC42_4839 (Acetyl-CoA acetyltransferase); CAC42_7181 (Peroxisomal membrane protein pex14); CAC42_7212 (Uncharacterized protein); CAC42_7253 (Uncharacterized protein); CAC42_7011 (Short/branched chain specific acyl-CoA dehydrogenase, mitochondrial); CAC42_6995 (3-hydroxypropionyl-coenzyme A dehydratase); CAC42_6906 (Uncharacterized protein); CAC42_3883 (3-hydroxypropionyl-coenzyme A dehydratase); CAC42_3936 (Acetyl-CoA acetyltransferase); CAC42_4023 (Uncharacterized protein); CAC42_4024 (Short/branched chain specific acyl-CoA dehydrogenase, mitochondrial); CAC42_6209 (Peroxisome biogenesis factor 10); CAC42_5085 (Acetyl-CoA acetyltransferase); CAC42_6086 (Acyl-CoA dehydrogenase); CAC42_1880 (Methylcrotonoyl-CoA carboxylase subunit alpha, mitochondrial); CAC42_2486 (Acetyl-coenzyme A synthetase); CAC42_2510 (Uncharacterized protein); CAC42_1474 (Acyl-coenzyme A oxidase); CAC42_5904 (Enoyl-CoA delta isomerase 1, peroxisomal); CAC42_6001 (Peroxisome biogenesis factor 10); CAC42_5903 (Acyl-coenzyme A oxidase); CAC42_332 (Uncharacterized protein); CAC42_334 (Uncharacterized protein); CAC42_335 (TFIIIC_delta domain-containing protein); CAC42_2677 (Enoyl-CoA hydratase, mitochondrial); CAC42_2802 (Peroxisomal membrane protein PAS20); CAC42_966 (SCP2 domain-containing protein)
Fatty acid beta-oxidation, and Leucine catabolic process: CAC42_3730 (Uncharacterized protein); CAC42_3718 (Rhamnolipids biosynthesis 3-oxoacyl); CAC42_2097 (Non-specific lipid-transfer protein); CAC42_2316 (Uncharacterized protein); CAC42_2290 (Short/branched chain specific acyl-CoA dehydrogenase, mitochondrial); CAC42_4709 (3-hydroxymethyl-3-methylglutaryl-CoA lyase, cytoplasmic); CAC42_4646 (Uncharacterized protein); CAC42_4839 (Acetyl-CoA acetyltransferase); CAC42_7181 (Peroxisomal membrane protein pex14); CAC42_7212 (Uncharacterized protein); CAC42_7253 (Uncharacterized protein); CAC42_7011 (Short/branched chain specific acyl-CoA dehydrogenase, mitochondrial); CAC42_6995 (3-hydroxypropionyl-coenzyme A dehydratase); CAC42_6906 (Uncharacterized protein); CAC42_3883 (3-hydroxypropionyl-coenzyme A dehydratase); CAC42_4023 (Uncharacterized protein); CAC42_4024 (Short/branched chain specific acyl-CoA dehydrogenase, mitochondrial); CAC42_6209 (Peroxisome biogenesis factor 10); CAC42_5085 (Acetyl-CoA acetyltransferase); CAC42_6086 (Acyl-CoA dehydrogenase); CAC42_1880 (Methylcrotonoyl-CoA carboxylase subunit alpha, mitochondrial); CAC42_2510 (Uncharacterized protein); CAC42_1474 (Acyl-coenzyme A oxidase); CAC42_5904 (Enoyl-CoA delta isomerase 1, peroxisomal); CAC42_6001 (Peroxisome biogenesis factor 10); CAC42_5903 (Acyl-coenzyme A oxidase); CAC42_334 (Uncharacterized protein); CAC42_335 (TFIIIC_delta domain-containing protein); CAC42_2677 (Enoyl-CoA hydratase, mitochondrial); CAC42_2802 (Peroxisomal membrane protein PAS20); CAC42_966 (SCP2 domain-containing protein)
Fatty acid beta-oxidation, and Protein import into peroxisome matrix: CAC42_3730 (Uncharacterized protein); CAC42_3718 (Rhamnolipids biosynthesis 3-oxoacyl); CAC42_2097 (Non-specific lipid-transfer protein); CAC42_2316 (Uncharacterized protein); CAC42_2290 (Short/branched chain specific acyl-CoA dehydrogenase, mitochondrial); CAC42_4646 (Uncharacterized protein); CAC42_4839 (Acetyl-CoA acetyltransferase); CAC42_7181 (Peroxisomal membrane protein pex14); CAC42_7212 (Uncharacterized protein); CAC42_7253 (Uncharacterized protein); CAC42_7011 (Short/branched chain specific acyl-CoA dehydrogenase, mitochondrial); CAC42_6995 (3-hydroxypropionyl-coenzyme A dehydratase); CAC42_3883 (3-hydroxypropionyl-coenzyme A dehydratase); CAC42_6209 (Peroxisome biogenesis factor 10); CAC42_5085 (Acetyl-CoA acetyltransferase); CAC42_6086 (Acyl-CoA dehydrogenase); CAC42_2510 (Uncharacterized protein); CAC42_1474 (Acyl-coenzyme A oxidase); CAC42_5904 (Enoyl-CoA delta isomerase 1, peroxisomal); CAC42_6001 (Peroxisome biogenesis factor 10); CAC42_5903 (Acyl-coenzyme A oxidase); CAC42_334 (Uncharacterized protein); CAC42_335 (TFIIIC_delta domain-containing protein); CAC42_2677 (Enoyl-CoA hydratase, mitochondrial); CAC42_2802 (Peroxisomal membrane protein PAS20); CAC42_966 (SCP2 domain-containing protein)
Fatty acid beta-oxidation, and Protein import into peroxisome matrix: CAC42_3730 (Uncharacterized protein); CAC42_3718 (Rhamnolipids biosynthesis 3-oxoacyl); CAC42_2097 (Non-specific lipid-transfer protein); CAC42_2316 (Uncharacterized protein); CAC42_2290 (Short/branched chain specific acyl-CoA dehydrogenase, mitochondrial); CAC42_4646 (Uncharacterized protein); CAC42_4839 (Acetyl-CoA acetyltransferase); CAC42_7181 (Peroxisomal membrane protein pex14); CAC42_7212 (Uncharacterized protein); CAC42_7011 (Short/branched chain specific acyl-CoA dehydrogenase, mitochondrial); CAC42_6209 (Peroxisome biogenesis factor 10); CAC42_5085 (Acetyl-CoA acetyltransferase); CAC42_1474 (Acyl-coenzyme A oxidase); CAC42_5904 (Enoyl-CoA delta isomerase 1, peroxisomal); CAC42_6001 (Peroxisome biogenesis factor 10); CAC42_5903 (Acyl-coenzyme A oxidase); CAC42_335 (TFIIIC_delta domain-containing protein); CAC42_2677 (Enoyl-CoA hydratase, mitochondrial); CAC42_2802 (Peroxisomal membrane protein PAS20); CAC42_966 (SCP2 domain-containing protein)
Protein import into peroxisome matrix, and Bile acid metabolic process: CAC42_2097 (Non-specific lipid-transfer protein); CAC42_7181 (Peroxisomal membrane protein pex14); CAC42_6209 (Peroxisome biogenesis factor 10); CAC42_6001 (Peroxisome biogenesis factor 10); CAC42_2802 (Peroxisomal membrane protein PAS20); CAC42_966 (SCP2 domain-containing protein)
Xenobiotic catabolic process, and Beta oxidation of butanoyl-CoA to acetyl-CoA: CAC42_4646 (Uncharacterized protein); CAC42_4839 (Acetyl-CoA acetyltransferase); CAC42_7212 (Uncharacterized protein); CAC42_7011 (Short/branched chain specific acyl-CoA dehydrogenase, mitochondrial); CAC42_5903 (Acyl-coenzyme A oxidase); CAC42_2677 (Enoyl-CoA hydratase, mitochondrial)
Leucine catabolic process, and Biotin: CAC42_4709 (3-hydroxymethyl-3-methylglutaryl-CoA lyase, cytoplasmic); CAC42_6906 (Uncharacterized protein); CAC42_4023 (Uncharacterized protein); CAC42_4024 (Short/branched chain specific acyl-CoA dehydrogenase, mitochondrial); CAC42_1880 (Methylcrotonoyl-CoA carboxylase subunit alpha, mitochondrial)
Acetoacetyl-CoA synthase, and Ketone body metabolic process: CAC42_182 (Acetyl-coenzyme A synthetase); CAC42_4570 (Succinyl-CoA:3-ketoacid-coenzyme A transferase); CAC42_3936 (Acetyl-CoA acetyltransferase); CAC42_2486 (Acetyl-coenzyme A synthetase); CAC42_332 (Uncharacterized protein)
Electron transfer flavoprotein domain, and Dioxygenase: CAC42_4717 (ETF domain-containing protein); CAC42_7057 (Uncharacterized protein); CAC42_7118 (Electron transfer flavoprotein subunit beta); CAC42_2598 (Electron transfer flavoprotein-ubiquinone oxidoreductase); CAC42_5513 (Uncharacterized protein)
Acyltransferase ChoActase/COT/CPT, and Carnitine transport: CAC42_3798 (Carn_acyltransf domain-containing protein); CAC42_666 (Mitochondrial carnitine carrier); CAC42_6425 (Peroxisomal hydratase-dehydrogenase-epimerase); CAC42_4998 (Carnitine O-acetyltransferase, mitochondrial); CAC42_1825 (Delta(3,5)-Delta(2,4)-dienoyl-CoA isomerase, mitochondrial)
Valine catabolic process: CAC42_6769 (Aldehyde dehydrogenase); CAC42_5327 (3-hydroxyisobutyrate dehydrogenase); CAC42_2558 (3-hydroxyisobutyryl-CoA hydrolase, mitochondrial); CAC42_5839 (Aldedh domain-containing protein); CAC42_5956 (Uncharacterized protein); CAC42_5953 (Uncharacterized protein)
Fatty acid biosynthesis, and ACP-like superfamily: CAC42_1348 (Long chain acyl-CoA synthetase 6, peroxisomal); CAC42_1438 (Nonribosomal peptide synthetase 2); CAC42_3236 (PKS_ER domain-containing protein); CAC42_6634 (Malonyl CoA-acyl carrier protein transacylase); CAC42_3805 (2-alkenal reductase (NADP(+)-dependent)); CAC42_2619 (Carbonyl reductase family member 4); CAC42_685 (Uncharacterized protein); CAC42_5473 (Uncharacterized protein); CAC42_669 (Uncharacterized protein); CAC42_4240 (Succinate--hydroxymethylglutarate CoA-transferase); CAC42_4172 (Diacetyl reductase); CAC42_7997 (Fatty acid synthase subunit beta); CAC42_7996 (Fatty acid synthase subunit alpha); CAC42_6374 (Long-chain-fatty-acid--CoA ligase 1); CAC42_1945 (Diacetyl reductase); CAC42_1942 (Levodione reductase); CAC42_1943 (Uncharacterized protein); CAC42_4822 (Diacetyl reductase); CAC42_7191 (3-oxoacyl); CAC42_7139 (3-oxoacyl); CAC42_3152 (L-2-aminoadipate reductase); CAC42_4006 (Uncharacterized protein); CAC42_7570 (Uncharacterized protein); CAC42_7662 (Levodione reductase); CAC42_5416 (Carbonyl reductase family member 4); CAC42_6046 (3-oxoacyl); CAC42_1924 (L-2-aminoadipate reductase); CAC42_2369 (4HBT domain-containing protein); CAC42_2604 (Fatty acid synthase subunit beta); CAC42_6002 (Uncharacterized protein); CAC42_2959 (Acyl carrier protein); CAC42_1176 (Uncharacterized protein); CAC42_918 (Beta-ketoacyl-acyl-carrier-protein synthase II)
Fatty acid biosynthesis, and ACP-like superfamily: CAC42_1348 (Long chain acyl-CoA synthetase 6, peroxisomal); CAC42_1438 (Nonribosomal peptide synthetase 2); CAC42_6634 (Malonyl CoA-acyl carrier protein transacylase); CAC42_3805 (2-alkenal reductase (NADP(+)-dependent)); CAC42_2619 (Carbonyl reductase family member 4); CAC42_5473 (Uncharacterized protein); CAC42_669 (Uncharacterized protein); CAC42_4172 (Diacetyl reductase); CAC42_7997 (Fatty acid synthase subunit beta); CAC42_7996 (Fatty acid synthase subunit alpha); CAC42_6374 (Long-chain-fatty-acid--CoA ligase 1); CAC42_4822 (Diacetyl reductase); CAC42_7191 (3-oxoacyl); CAC42_7139 (3-oxoacyl); CAC42_3152 (L-2-aminoadipate reductase); CAC42_4006 (Uncharacterized protein); CAC42_6046 (3-oxoacyl); CAC42_1924 (L-2-aminoadipate reductase); CAC42_2369 (4HBT domain-containing protein); CAC42_2604 (Fatty acid synthase subunit beta); CAC42_6002 (Uncharacterized protein); CAC42_2959 (Acyl carrier protein); CAC42_1176 (Uncharacterized protein); CAC42_918 (Beta-ketoacyl-acyl-carrier-protein synthase II)
Mixed, incl. ACP-like superfamily, and Fatty acid synthase activity: CAC42_1438 (Nonribosomal peptide synthetase 2); CAC42_6634 (Malonyl CoA-acyl carrier protein transacylase); CAC42_3805 (2-alkenal reductase (NADP(+)-dependent)); CAC42_2619 (Carbonyl reductase family member 4); CAC42_669 (Uncharacterized protein); CAC42_4172 (Diacetyl reductase); CAC42_4822 (Diacetyl reductase); CAC42_7139 (3-oxoacyl); CAC42_3152 (L-2-aminoadipate reductase); CAC42_4006 (Uncharacterized protein); CAC42_1924 (L-2-aminoadipate reductase); CAC42_2369 (4HBT domain-containing protein); CAC42_6002 (Uncharacterized protein); CAC42_2959 (Acyl carrier protein); CAC42_1176 (Uncharacterized protein); CAC42_918 (Beta-ketoacyl-acyl-carrier-protein synthase II)
ACP-like superfamily, and 3-oxoacyl-[acyl-carrier-protein] synthase activity: CAC42_1438 (Nonribosomal peptide synthetase 2); CAC42_6634 (Malonyl CoA-acyl carrier protein transacylase); CAC42_3805 (2-alkenal reductase (NADP(+)-dependent)); CAC42_7139 (3-oxoacyl); CAC42_3152 (L-2-aminoadipate reductase); CAC42_4006 (Uncharacterized protein); CAC42_1924 (L-2-aminoadipate reductase); CAC42_2369 (4HBT domain-containing protein); CAC42_6002 (Uncharacterized protein); CAC42_2959 (Acyl carrier protein); CAC42_918 (Beta-ketoacyl-acyl-carrier-protein synthase II)
Mixed, incl. Malonyl-CoA ACP transacylase, ACP-binding, and Lipoate metabolic process: CAC42_6634 (Malonyl CoA-acyl carrier protein transacylase); CAC42_3805 (2-alkenal reductase (NADP(+)-dependent)); CAC42_7139 (3-oxoacyl); CAC42_4006 (Uncharacterized protein); CAC42_2369 (4HBT domain-containing protein); CAC42_2959 (Acyl carrier protein)
Fatty acid synthase complex, and Fatty acid biosynthesis: CAC42_1348 (Long chain acyl-CoA synthetase 6, peroxisomal); CAC42_5473 (Uncharacterized protein); CAC42_7997 (Fatty acid synthase subunit beta); CAC42_7996 (Fatty acid synthase subunit alpha); CAC42_6374 (Long-chain-fatty-acid--CoA ligase 1); CAC42_7191 (3-oxoacyl); CAC42_6046 (3-oxoacyl); CAC42_2604 (Fatty acid synthase subunit beta)
Protein heterotetramerization, and Estradiol 17-beta-dehydrogenase activity: CAC42_3236 (PKS_ER domain-containing protein); CAC42_685 (Uncharacterized protein); CAC42_1945 (Diacetyl reductase); CAC42_1942 (Levodione reductase); CAC42_1943 (Uncharacterized protein); CAC42_7570 (Uncharacterized protein); CAC42_7662 (Levodione reductase); CAC42_5416 (Carbonyl reductase family member 4)
Mixed, incl. Ether hydrolase activity, and Synthesis of Lipoxins (LX): CAC42_8253 (Isochorismatase domain-containing protein 2); CAC42_7983 (Ras modification protein ERF4); CAC42_4775 (Diacetyl reductase); CAC42_6941 (Levodione reductase); CAC42_7632 (Rhamnolipids biosynthesis 3-oxoacyl); CAC42_2468 (AB hydrolase-1 domain-containing protein); CAC42_1604 (3-oxoacyl)
Mixed, incl. TP53 regulates transcription of several additional cell death genes whose specific roles in p53-dependent apoptosis remain uncertain, and Alpha/beta hydrolase fold: CAC42_6830 (PKS_ER domain-containing protein); CAC42_6786 (Quinone oxidoreductase-like protein 2); CAC42_6863 (Uncharacterized protein); CAC42_2657 (Aldehyde dehydrogenase); CAC42_1743 (Uncharacterized protein); CAC42_2225 (Uncharacterized protein); CAC42_4096 (Zinc-binding alcohol dehydrogenase domain-containing protein cipB); CAC42_4187 (Uncharacterized protein); CAC42_7994 (Protein FAM214A); CAC42_4366 (PKS_ER domain-containing protein); CAC42_4314 (Zinc-type alcohol dehydrogenase-like protein); CAC42_1958 (Bac_luciferase domain-containing protein); CAC42_179 (EHN domain-containing protein); CAC42_4772 (Uncharacterized protein); CAC42_4770 (Peroxisomal hydratase-dehydrogenase-epimerase); CAC42_4938 (Hydrolase_4 domain-containing protein); CAC42_4972 (AB hydrolase-1 domain-containing protein); CAC42_4914 (Uncharacterized protein); CAC42_6952 (AB hydrolase-1 domain-containing protein); CAC42_3136 (Cutinase domain-containing protein); CAC42_4013 (Uncharacterized protein); CAC42_4026 (Zn(2)-C6 fungal-type domain-containing protein); CAC42_4008 (Uncharacterized protein); CAC42_4002 (AB hydrolase-1 domain-containing protein); CAC42_5279 (Succinate-semialdehyde dehydrogenase); CAC42_6021 (Uncharacterized protein); CAC42_1922 (NADP-dependent alcohol dehydrogenase 7); CAC42_7702 (Transcriptional activator protein UGA3); CAC42_7921 (EHN domain-containing protein); CAC42_5523 (Fumarylacetoacetate hydrolase domain-containing protein 2); CAC42_5707 (Glutarate-semialdehyde dehydrogenase DavD); CAC42_5837 (TNase-like domain-containing protein); CAC42_308 (PKS_ER domain-containing protein); CAC42_5990 (AB hydrolase-1 domain-containing protein); CAC42_2764 (AB hydrolase-1 domain-containing protein); CAC42_2877 (Cutinase domain-containing protein); CAC42_3433 (Uncharacterized protein); CAC42_3387 (PKS_ER domain-containing protein); CAC42_3535 (Carbonyl reductase family member 4); CAC42_1006 (Aldehyde dehydrogenase); CAC42_1158 (Zinc-type alcohol dehydrogenase-like protein); CAC42_1225 (Cutinase); CAC42_894 (Quinone oxidoreductase-like protein 2); CAC42_477 (Aldolase_II domain-containing protein)
Mixed, incl. TP53 regulates transcription of several additional cell death genes whose specific roles in p53-dependent apoptosis remain uncertain, and Alpha/beta hydrolase fold: CAC42_6830 (PKS_ER domain-containing protein); CAC42_6786 (Quinone oxidoreductase-like protein 2); CAC42_2657 (Aldehyde dehydrogenase); CAC42_2225 (Uncharacterized protein); CAC42_4096 (Zinc-binding alcohol dehydrogenase domain-containing protein cipB); CAC42_7994 (Protein FAM214A); CAC42_4366 (PKS_ER domain-containing protein); CAC42_4314 (Zinc-type alcohol dehydrogenase-like protein); CAC42_1958 (Bac_luciferase domain-containing protein); CAC42_179 (EHN domain-containing protein); CAC42_4772 (Uncharacterized protein); CAC42_4770 (Peroxisomal hydratase-dehydrogenase-epimerase); CAC42_4938 (Hydrolase_4 domain-containing protein); CAC42_4972 (AB hydrolase-1 domain-containing protein); CAC42_6952 (AB hydrolase-1 domain-containing protein); CAC42_3136 (Cutinase domain-containing protein); CAC42_4013 (Uncharacterized protein); CAC42_4026 (Zn(2)-C6 fungal-type domain-containing protein); CAC42_4002 (AB hydrolase-1 domain-containing protein); CAC42_5279 (Succinate-semialdehyde dehydrogenase); CAC42_6021 (Uncharacterized protein); CAC42_1922 (NADP-dependent alcohol dehydrogenase 7); CAC42_7921 (EHN domain-containing protein); CAC42_5523 (Fumarylacetoacetate hydrolase domain-containing protein 2); CAC42_5707 (Glutarate-semialdehyde dehydrogenase DavD); CAC42_5837 (TNase-like domain-containing protein); CAC42_308 (PKS_ER domain-containing protein); CAC42_5990 (AB hydrolase-1 domain-containing protein); CAC42_2764 (AB hydrolase-1 domain-containing protein); CAC42_2877 (Cutinase domain-containing protein); CAC42_3433 (Uncharacterized protein); CAC42_3387 (PKS_ER domain-containing protein); CAC42_3535 (Carbonyl reductase family member 4); CAC42_1006 (Aldehyde dehydrogenase); CAC42_1158 (Zinc-type alcohol dehydrogenase-like protein); CAC42_1225 (Cutinase); CAC42_894 (Quinone oxidoreductase-like protein 2); CAC42_477 (Aldolase_II domain-containing protein)
